Cornified envelope formation - Levilactobacillus suantsaii
KEGG pathway lsua04382
Organism: Levilactobacillus suantsaii (Prokaryotes > Bacteria > Bacilli > Levilactobacillus)
Projected from a reference pathway through KEGG orthologs, so not all of it need apply to this organism.
Only part of this genome's gene assignments is listed here.
Class: Organismal Systems > Development and regeneration

Genes
  H3M12_03150: C1 family peptidase [K01372; EC 3.4.22.40]
  H3M12_06005: C1 family peptidase [K01372; EC 3.4.22.40]
